Organism: Ardenticatena maritima. Proteins placed by automatic annotation (unreviewed entries).

Sub-pathway: L-leucine from 3-methyl-2-oxobutanoate
Step 1 of 4: 2-isopropylmalate synthase (EC 2.3.3.13). Genes: leuA (ARMA_2595, A0A0M8KAP2)
  3-methyl-2-oxobutanoate + acetyl-CoA + H2O = (2S)-2-isopropylmalate + CoA + H(+) [RHEA:21524]
Step 2 of 4: 3-isopropylmalate dehydratase (EC 4.2.1.33). Genes: leuC (ARMA_2596, A0A0M8K8U3), leuC protein (ARMA_2462, A0A0M8KAY7), leuD (ARMA_2463, A0A0M9UDJ8), leuD (ARMA_2597, A0A0M9UDL8)
  (2R,3S)-3-isopropylmalate = (2S)-2-isopropylmalate [RHEA:32287]
Step 3 of 4: 3-isopropylmalate dehydrogenase (EC 1.1.1.85). Genes: leuB (ARMA_2599, A0A0M8KBE9)
  (2R,3S)-3-isopropylmalate + NAD(+) = 4-methyl-2-oxopentanoate + CO2 + NADH [RHEA:32271]
Step 4 of 4: branched-chain-amino-acid transaminase (EC 2.6.1.42). Genes: ilvE (ARMA_0237, A0A0M9UBG1)
  L-leucine + 2-oxoglutarate = 4-methyl-2-oxopentanoate + L-glutamate [RHEA:18321]
  L-valine + 2-oxoglutarate = 3-methyl-2-oxobutanoate + L-glutamate [RHEA:24813]
  L-isoleucine + 2-oxoglutarate = (S)-3-methyl-2-oxopentanoate + L-glutamate [RHEA:24801]

Pathway: L-leucine biosynthesis (amino-acid biosynthesis) in Ardenticatena maritima.
